Protein modification > glycosylation > N-linked glycosylation > complex N-glycan maturation > class-II glucosidase II heterodimer
Elaeis guineensis, MapMan bin assignment (PLAZA 5.0)

Identifier: 18.1.1.6.2
Parent bin: Protein modification > glycosylation > N-linked glycosylation > complex N-glycan maturation
Child terms with annotated genes: Protein modification > glycosylation > N-linked glycosylation > complex N-glycan maturation > class-II glucosidase II heterodimer > subunit alpha (2); Protein modification > glycosylation > N-linked glycosylation > complex N-glycan maturation > class-II glucosidase II heterodimer > subunit beta (2)

Protein modification > glycosylation > N-linked glycosylation > complex N-glycan maturation > class-II glucosidase II heterodimer > subunit alpha (2):
p5.00_sc00695_p0001, p5.00_sc00300_p0005

Protein modification > glycosylation > N-linked glycosylation > complex N-glycan maturation > class-II glucosidase II heterodimer > subunit beta (2):
- p5.00_sc00007_p0186
- p5.00_sc00033_p0178
